Protein homeostasis > ubiquitin-proteasome system > ubiquitin-fold protein deconjugation > ubiquitin deconjugation > UBP deubiquitinase activities > deubiquitinase (UBP23)
Digitaria exilis, MapMan bin assignment (PLAZA 5.0)

Identifier: 19.2.3.1.1.8
Parent bin: Protein homeostasis > ubiquitin-proteasome system > ubiquitin-fold protein deconjugation > ubiquitin deconjugation > UBP deubiquitinase activities

Genes assigned to this bin (2):
- Dexi1A01G0030080
- Dexi4A01G0006200
